Arginine and proline metabolism in Hymenobacter terrenus MIMtkLc17
Subsystem of EMBL GEMs Hymenobacter terrenus MIMtkLc17, a genome-scale metabolic model of Hymenobacter terrenus MIMtkLc17. It holds 23 reactions and 24 genes.
The model file names no subsystems; reactions are grouped by the subsystem or pathway that their identifiers have in BiGG, VMH, KEGG or MetaCyc, so a group may be only a fragment of its pathway.

- N-Acetyl-L-glutamate + ATP -> N-Acetyl-L-glutamyl 5-phosphate + ADP in the cytosol. Acetylglutamate kinase (EC 2.7.2.8), encoded by WP_046243359.1.
- N-Acetyl-L-glutamate 5-semialdehyde + NADP+ + Phosphate <-> N-Acetyl-L-glutamyl 5-phosphate + H+ + NADPH in the cytosol. N-acetyl-g-glutamyl-phosphate reductase (EC 1.2.1.38), encoded by WP_046243356.1.
- N2-Acetyl-L-ornithine + 2-Oxoglutarate <-> N-Acetyl-L-glutamate 5-semialdehyde + L-Glutamate in the cytosol. Acetylornithine transaminase (EC 2.6.1.11), encoded by WP_046243355.1 or WP_046243553.1.
- ATP + L-Glutamate -> ADP + L-Glutamate 5-phosphate in the cytosol. Glutamate 5-kinase (EC 2.7.2.11), encoded by WP_046244899.1.
- L-Glutamate 5-phosphate + H+ + NADPH -> L-Glutamate 5-semialdehyde + NADP+ + Phosphate in the cytosol. Glutamate-5-semialdehyde dehydrogenase (EC 1.2.1.41), encoded by WP_046244900.1.
- L-Glutamate 5-semialdehyde -> 1-Pyrroline-5-carboxylate + H+ + H2O in the cytosol. L-glutamate 5-semialdehyde dehydratase (spontaneous), spontaneous (no gene).
- 1-Pyrroline-5-carboxylate + 2 H2O + NAD+ -> L-Glutamate + H+ + NADH in the cytosol. 1-pyrroline-5-carboxylate dehydrogenase (EC 1.5.1.12), encoded by WP_046243252.1 or WP_046244219.1.
- 1-Pyrroline-5-carboxylate + 2 H+ + NADPH -> NADP+ + L-Proline in the cytosol. Pyrroline-5-carboxylate reductase (EC 1.5.1.2), encoded by WP_046245610.1.
- FAD + L-Proline -> 1-Pyrroline-5-carboxylate + FADH2 + H+ in the cytosol. Proline dehydrogenase (EC 1.5.99.8), encoded by WP_046243252.1.
- 2 ATP + L-Glutamine + H2O + Bicarbonate -> 2 ADP + Carbamoyl phosphate + L-Glutamate + 2 H+ + Phosphate in the cytosol. Carbamoyl-phosphate synthase (glutamine-hydrolysing) (EC 6.3.5.5), encoded by WP_046243352.1 or (WP_046243352.1 and WP_046246672.1).
- Carbamoyl phosphate + Ornithine <-> L-Citrulline + H+ + Phosphate in the cytosol. Ornithine carbamoyltransferase (EC 2.1.3.3), encoded by WP_046243350.1.
- L-Aspartate + ATP + L-Citrulline -> AMP + N(omega)-(L-Arginino)succinate + H+ + Diphosphate in the cytosol. Argininosuccinate synthase (EC 6.3.4.5), encoded by WP_046243357.1 or WP_046243361.1.
- N(omega)-(L-Arginino)succinate <-> L-Arginine + Fumarate in the cytosol. Argininosuccinate lyase (EC 4.3.2.1), encoded by WP_046243361.1.
- L-Arginine + H+ -> Agmatine + CO2 in the cytosol. Arginine decarboxylase (EC 4.1.1.19), encoded by WP_046247113.1.
- Agmatine + H2O -> Putrescine + Urea in the cytosol. Agmatinase (EC 3.5.3.11), encoded by WP_046242730.1 or WP_082115913.1.
- 2-Oxoglutarate + Putrescine -> 4-Aminobutanal + L-Glutamate in the cytosol. Putrescine Transaminase (EC 2.6.1.82), encoded by WP_046243553.1.
- 4-Aminobutanal + H2O + NAD+ -> 4-Aminobutanoate + 2 H+ + NADH in the cytosol. Aminobutyraldehyde dehydrogenase (EC 1.2.1.3), encoded by WP_082115902.1 or WP_082116077.1.
- 4-Aminobutanoate + 2-Oxoglutarate -> L-Glutamate + Succinic semialdehyde in the cytosol. 4-aminobutyrate transaminase (EC 2.6.1.19), encoded by WP_046242807.1 or WP_046242863.1.
- H+ + NADH + Succinic semialdehyde <-> Gamma-hydroxybutyrate + NAD+ in the cytosol. Gamma-hydroxybutyrate dehydrogenase (NADH) (EC 1.1.1.61), encoded by WP_046247046.1.
- H2O + NADP+ + Succinic semialdehyde -> 2 H+ + NADPH + Succinate in the cytosol. Succinate-semialdehyde dehydrogenase (NADP) (EC 1.2.1.79), encoded by WP_046242665.1.
- 2-Oxoglutarate + Ornithine -> L-Glutamate + L-Glutamate 5-semialdehyde in the cytosol. Ornithine transaminase (EC 2.6.1.13), encoded by WP_046243553.1.
- Glutathionylspermidine + H2O -> Reduced glutathione + Spermidine in the cytosol. Glutathionylspermidine amidase (EC 3.5.1.-, 3.5.1.78), encoded by WP_046243620.1.
- ATP + Reduced glutathione + Spermidine -> ADP + Glutathionylspermidine + H+ + Phosphate in the cytosol. Glutathionylspermidine synthetase (EC 6.3.1.8, 6.3.1.9), encoded by WP_046243620.1.

Genes: WP_046242807.1, WP_046242863.1, WP_082115902.1, WP_082116077.1, WP_046243359.1, WP_046243355.1, WP_046243553.1, WP_046242730.1, WP_082115913.1, WP_046243356.1, WP_046247113.1, WP_046243361.1, WP_046243357.1, WP_046243352.1, WP_046246672.1, WP_046244900.1, WP_046247046.1, WP_046244899.1, WP_046243620.1, WP_046243350.1, WP_046243252.1, WP_046244219.1, WP_046245610.1, WP_046242665.1